Glycine cleavage in Providencia stuartii MRSN 2154

Genome GCF_000259175.1 (Gammaproteobacteria); 5 of 5 orthologous groups present.

- GcvP1, Glycine cleavage system protein P (pyridoxal-binding), N-terminal domain (COG0403; EC 1.4.4.2): S70_RS03505 (WP_014656388.1, 958 aa)
- GcvP2, Glycine cleavage system protein P (pyridoxal-binding), C-terminal domain (COG1003; EC 1.4.4.2): S70_RS03505 (WP_014656388.1, 958 aa)
- GcvT, Glycine cleavage system protein T (aminomethyltransferase) (COG0404; EC 2.1.2.10): S70_RS03515 (WP_004921724.1, 364 aa)
- GcvH, Glycine cleavage system protein H (lipoate-binding) (COG0509): S70_RS03510 (WP_014656389.1, 130 aa)
- Lpd, Dihydrolipoyl dehydrogenase (COG1249; EC 1.8.1.4): S70_RS03660 (WP_014656403.1, 475 aa), S70_RS08730 (WP_014656979.1, 450 aa), S70_RS11000 (WP_004924458.1, 465 aa)
